Pathway: Biotin metabolism - Flammeovirga yaeyamensis
KEGG pathway fya00780
Organism: Flammeovirga yaeyamensis (Prokaryotes > Bacteria > Bacteroidota > Flammeovirga)
Projected from a reference pathway through KEGG orthologs, so not all of it need apply to this organism.
Class: Metabolism > Metabolism of cofactors and vitamins

## Biotin biosynthesis, pimeloyl-ACP/CoA => biotin (module M00123, complete in this genome)
Step 1: Pimeloyl-[acyl-carrier protein] => 8-Amino-7-oxononanoate. Pimeloyl-[acyl-carrier protein] + L-Alanine <=> 8-Amino-7-oxononanoate + Acyl-carrier protein + CO2 (R10124, EC 2.3.1.47). Catalysed by 8-amino-7-oxononanoate synthase: KMW28_13565.
Step 2: New starting compound: Pimeloyl-CoA => 8-Amino-7-oxononanoate. Pimeloyl-CoA + L-Alanine <=> 8-Amino-7-oxononanoate + CoA + CO2 (R03210, EC 2.3.1.47). Catalysed by 8-amino-7-oxononanoate synthase: KMW28_13565.
Step 3: 8-Amino-7-oxononanoate => 7,8-Diaminononanoate. S-Adenosyl-L-methionine + 8-Amino-7-oxononanoate <=> S-Adenosyl-4-methylthio-2-oxobutanoate + 7,8-Diaminononanoate (R03231, EC 2.6.1.62). Catalysed by adenosylmethionine---8-amino-7-oxononanoate aminotransferase: bioA (KMW28_13585).
Step 4: 7,8-Diaminononanoate => Dethiobiotin. ATP + 7,8-Diaminononanoate + CO2 <=> ADP + Orthophosphate + Dethiobiotin (R03182, EC 6.3.3.3). Catalysed by dethiobiotin synthetase: bioD (KMW28_13580).
Step 5: Dethiobiotin => Biotin. Dethiobiotin + Sulfur donor + 2 S-Adenosyl-L-methionine + 2 e- + 2 H+ <=> Biotin + 2 L-Methionine + 2 5'-Deoxyadenosine (R01078, EC 2.8.1.6). Catalysed by biotin synthase: bioB (KMW28_13560).

## Pimeloyl-ACP biosynthesis, BioC-BioH pathway, malonyl-ACP => pimeloyl-ACP (module M00572, partly present)
Step 1: Malonyl-[acyl-carrier protein] => Malonyl-[acp] methyl ester. S-Adenosyl-L-methionine + Malonyl-[acyl-carrier protein] <=> S-Adenosyl-L-homocysteine + Malonyl-[acp] methyl ester (R09543, EC 2.1.1.197). Catalysed by malonyl-CoA O-methyltransferase: bioC (KMW28_13575).
Step 2: Malonyl-[acp] methyl ester => 3-Ketoglutaryl-[acp] methyl ester. Malonyl-[acp] methyl ester + Malonyl-[acyl-carrier protein] <=> 3-Ketoglutaryl-[acp] methyl ester + CO2 + Acyl-carrier protein (R10115, EC 2.3.1.179). Catalysed by 3-oxoacyl-[acyl-carrier-protein] synthase II: fabF (KMW28_04900).
Step 3: 3-Ketoglutaryl-[acp] methyl ester => 3-Hydroxyglutaryl-[acp] methyl ester. 3-Ketoglutaryl-[acp] methyl ester + NADPH + H+ <=> 3-Hydroxyglutaryl-[acp] methyl ester + NADP+ (R10116, EC 1.1.1.100). Catalysed by 3-oxoacyl-[acyl-carrier protein] reductase: KMW28_03470, KMW28_06835, KMW28_09910, fabG (KMW28_17580), fabG (KMW28_20995).
Step 4: 3-Hydroxyglutaryl-[acp] methyl ester => Enoylglutaryl-[acp] methyl ester. Reaction R10117. No gene is listed for this step.
Step 5: Enoylglutaryl-[acp] methyl ester => Glutaryl-[acp] methyl ester. Reaction R10118. No gene is listed for this step.
Step 6: Glutaryl-[acp] methyl ester => 3-Ketopimeloyl-[acp] methyl ester. Glutaryl-[acp] methyl ester + Malonyl-[acyl-carrier protein] <=> 3-Ketopimeloyl-[acp] methyl ester + CO2 + Acyl-carrier protein (R10119, EC 2.3.1.179). Catalysed by 3-oxoacyl-[acyl-carrier-protein] synthase II: fabF.
Step 7: 3-Ketopimeloyl-[acp] methyl ester => 3-Hydroxypimeloyl-[acp] methyl ester. 3-Ketopimeloyl-[acp] methyl ester + NADPH + H+ <=> 3-Hydroxypimeloyl-[acp] methyl ester + NADP+ (R10120, EC 1.1.1.100). Catalysed by 3-oxoacyl-[acyl-carrier protein] reductase: KMW28_03470, KMW28_06835, KMW28_09910, fabG.
Step 8: 3-Hydroxypimeloyl-[acp] methyl ester => Enoylpimeloyl-[acp] methyl ester. Reaction R10121. No gene is listed for this step.
Step 9: Enoylpimeloyl-[acp] methyl ester => Pimeloyl-[acyl-carrier protein] methyl ester. Reaction R10122. No gene is listed for this step.
Step 10: Pimeloyl-[acyl-carrier protein] methyl ester => Pimeloyl-[acyl-carrier protein]. Pimeloyl-[acyl-carrier protein] methyl ester + H2O <=> Pimeloyl-[acyl-carrier protein] + Methanol (R09725, EC 3.1.1.85). Catalysed by pimeloyl-[acyl-carrier protein] methyl ester esterase: KMW28_13570.

## Further reactions
* 8-Amino-7-(carboxyamino)nonanoate => Dethiobiotin. 8-Amino-7-(carboxyamino)nonanoate + ATP <=> Dethiobiotin + ADP + Orthophosphate (R12934, EC 6.3.3.3). Catalysed by dethiobiotin synthetase: bioD.
* Biotin => Biotinyl-5'-AMP. ATP + Biotin <=> Diphosphate + Biotinyl-5'-AMP (R01074, EC 6.3.4.15). Catalysed by BirA family transcriptional regulator, biotin operon repressor / biotin---[acetyl-CoA-carboxylase] ligase: KMW28_02350.
* Biotinyl-5'-AMP => Holo-[carboxylase]. Biotinyl-5'-AMP + Apo-[carboxylase] <=> AMP + Holo-[carboxylase] (R05145, EC 6.3.4.15). Catalysed by BirA family transcriptional regulator, biotin operon repressor / biotin---[acetyl-CoA-carboxylase] ligase: KMW28_02350.

## Modules complete in this genome
* Biotin biosynthesis, pimeloyl-ACP/CoA => biotin (M00123)
